Organism: Tolumonas osonensis. Proteins placed by automatic annotation (unreviewed entries).

Sub-pathway: CMP-3-deoxy-D-manno-octulosonate from 3-deoxy-D-manno-octulosonate and CTP
Step 1 of 1: 3-deoxy-manno-octulosonate cytidylyltransferase (EC 2.7.7.38). Genes: kdsB (HNR75_001358, A0A841GLT9)
  3-deoxy-alpha-D-manno-oct-2-ulosonate + CTP = CMP-3-deoxy-beta-D-manno-octulosonate + diphosphate [RHEA:23448]

Pathway: CMP-3-deoxy-D-manno-octulosonate biosynthesis (nucleotide-sugar biosynthesis) in Tolumonas osonensis.
